Organism: Tepidimonas taiwanensis. Proteins placed by automatic annotation (unreviewed entries).

Sub-pathway: pyridoxine 5'-phosphate from D-erythrose 4-phosphate
Step 3 of 5: phosphoserine transaminase (EC 2.6.1.52). Genes: serC (Ttaiw_01278, A0A554X8K5)
  4-(phosphooxy)-L-threonine + 2-oxoglutarate = (R)-3-hydroxy-2-oxo-4-phosphooxybutanoate + L-glutamate [RHEA:16573]
  O-phospho-L-serine + 2-oxoglutarate = 3-phosphooxypyruvate + L-glutamate [RHEA:14329]
Step 5 of 5: pyridoxine 5'-phosphate synthase (EC 2.6.99.2). Genes: pdxJ (Ttaiw_00248, A0A554XED0)
  3-amino-2-oxopropyl phosphate + 1-deoxy-D-xylulose 5-phosphate = pyridoxine 5'-phosphate + phosphate + 2 H2O + H(+) [RHEA:15265]

Pathway: pyridoxine 5'-phosphate biosynthesis (cofactor biosynthesis) in Tepidimonas taiwanensis.
